Trehalose biosynthesis in Neolewinella xylanilytica

Class: Glycan biosynthesis. Proteins placed by automatic annotation (unreviewed entries).

Other members. Genes: CLV84_1805 (A0A2S6IBI9)
